EMBL GEMs Rhodococcus fascians A44A A44a: Threonine and Lysine Metabolism
Organism: Rhodococcus fascians A44A A44a
13 reactions and 17 genes.
The model file names no subsystems; reactions are grouped by the subsystem or pathway that their identifiers have in BiGG, VMH, KEGG or MetaCyc, so a group may be only a fragment of its pathway.

- L-Aspartate + ATP ⇌ 4-Phospho-L-aspartate + ADP in the cytosol. Aspartate kinase (EC 2.7.2.4), encoded by WP_019662923.1.
- L-Aspartate 4-semialdehyde + Nicotinamide adenine dinucleotide phosphate + Phosphate ⇌ 4-Phospho-L-aspartate + H+ + Nicotinamide adenine dinucleotide phosphate - reduced in the cytosol. Aspartate-semialdehyde dehydrogenase (EC 1.2.1.11), encoded by WP_019662924.1.
- L-Allo-threonine + Nicotinamide adenine dinucleotide phosphate ⇌ L-2-Amino-3-oxobutanoate + H+ + Nicotinamide adenine dinucleotide phosphate - reduced in the cytosol. L-allo-threonine dehydrogenase (EC 1.1.1.381), encoded by WP_020112540.1.
- L-Homoserine + Nicotinamide adenine dinucleotide phosphate ⇌ L-Aspartate 4-semialdehyde + H+ + Nicotinamide adenine dinucleotide phosphate - reduced in the cytosol. Homoserine dehydrogenase (NADPH) (EC 1.1.1.3), encoded by WP_019667266.1.
- L-Aspartate 4-semialdehyde + Pyruvate → 2,3-Dihydrodipicolinate + H+ + 2 H2O in the cytosol. Dihydrodipicolinate synthase, encoded by WP_019664129.1 or WP_037181779.1 or WP_037183315.1.
- 2,3-Dihydrodipicolinate + H+ + Nicotinamide adenine dinucleotide phosphate - reduced → Nicotinamide adenine dinucleotide phosphate + 2,3,4,5-Tetrahydrodipicolinate in the cytosol. Dihydrodipicolinate reductase (NADPH) (EC 1.3.1.26), encoded by WP_027498552.1.
- H2O + Succinyl-CoA + 2,3,4,5-Tetrahydrodipicolinate → Coenzyme A + N-Succinyl-2-L-amino-6-oxoheptanedioate in the cytosol. Tetrahydrodipicolinate succinylase (EC 2.3.1.117), encoded by WP_019665400.1.
- 2-Oxoglutarate + N-Succinyl-LL-2,6-diaminoheptanedioate ⇌ L-Glutamate + N-Succinyl-2-L-amino-6-oxoheptanedioate in the cytosol. Succinyldiaminopimelate transaminase (EC 2.6.1.17), encoded by WP_037165152.1 or WP_037182653.1.
- ATP + L-Homoserine → ADP + H+ + O-Phospho-L-homoserine in the cytosol. Homoserine kinase (EC 2.7.1.39), encoded by WP_037180623.1.
- H2O + O-Phospho-L-homoserine → Phosphate + L-Threonine in the cytosol. Threonine synthase (EC 4.2.3.1), encoded by WP_019667267.1.
- H2O + N-Succinyl-LL-2,6-diaminoheptanedioate → LL-2,6-Diaminoheptanedioate + Succinate in the cytosol. Succinyl-diaminopimelate desuccinylase (EC 3.5.1.18), encoded by WP_020112599.1 or WP_037184549.1.
- LL-2,6-Diaminoheptanedioate ⇌ Meso-2,6-Diaminoheptanedioate in the cytosol. Diaminopimelate epimerase (EC 5.1.1.7), encoded by WP_037142443.1.
- Meso-2,6-Diaminoheptanedioate + H+ → CO2 + L-Lysine in the cytosol. Diaminopimelate decarboxylase (EC 4.1.1.20), encoded by WP_037180625.1.

Genes: WP_019662924.1, WP_019662923.1, WP_020112540.1, WP_037180625.1, WP_037142443.1, WP_027498552.1, WP_019664129.1, WP_037181779.1, WP_037183315.1, WP_019667266.1, WP_037180623.1, WP_020112599.1, WP_037184549.1, WP_037165152.1, WP_037182653.1, WP_019665400.1, WP_019667267.1